Ubiquinone and other terpenoid-quinone biosynthesis - Pseudomonas lalucatii
KEGG pathway plau00130
Organism: Pseudomonas lalucatii (Prokaryotes > Bacteria > other Gammaproteobacteria > Pseudomonas)
Projected from a reference pathway through KEGG orthologs, so not all of it need apply to this organism.
Only part of this genome's gene assignments is listed here.
Class: Metabolism > Metabolism of cofactors and vitamins

Ubiquinone (UQ), also called coenzyme Q, and plastoquinone (PQ) are electron carriers in oxidative phosphorylation and photosynthesis, respectively. The quinoid nucleus of ubiquinone is derived from the shikimate pathway; 4-hydroxybenzoate is directly formed from chorismate in bacteria, while it can be formed from either chorismate or tyrosine in yeast. The following biosynthesis of terpenoid moiety involves reactions of prenylation, decarboxylation, and three hydroxylations alternating with three methylations. The order of these reactions are somewhat different between bacteria and yeast. Phylloquinone (vitamin K1), menaquinone (vitamin K2), and tocopherol (vitamin E) are fat-soluble vitamins. Phylloquinone is a compound present in all photosynthetic plants serving as a cofactor for photosystem I-mediated electron transport. Menaquinone is an obligatory component of the electron-transfer pathway in bacteria.

## Ubiquinone biosynthesis, prokaryotes, chorismate (+ polyprenyl-PP) => ubiquinol (module M00117, partly present)
(1) Chorismate <=> 4-Hydroxybenzoate. 4-Hydroxybenzoate + Pyruvate <=> Chorismate (R01302, EC 4.1.3.40). Catalysed by chorismate lyase: I0D68_08760.
(2) 4-Hydroxybenzoate + all-trans-Polyprenyl diphosphate => 4-Hydroxy-3-polyprenylbenzoate. all-trans-Polyprenyl diphosphate + 4-Hydroxybenzoate <=> 4-Hydroxy-3-polyprenylbenzoate + Diphosphate (R05000, EC 2.5.1.39). Catalysed by 4-hydroxybenzoate polyprenyltransferase: ubiA (I0D68_08765).
(3) 4-Hydroxy-3-polyprenylbenzoate => 2-Polyprenylphenol. 2-Polyprenylphenol + CO2 <=> 4-Hydroxy-3-polyprenylbenzoate (R04985, EC 4.1.1.98). Catalysed by flavin prenyltransferase: ubiX (I0D68_12555).
(4) 2-Polyprenylphenol => 2-Polyprenyl-6-hydroxyphenol. Reaction R08768.
(5) 2-Polyprenyl-6-hydroxyphenol => 2-Polyprenyl-6-methoxyphenol. 2-Polyprenyl-6-hydroxyphenol + S-Adenosyl-L-methionine <=> 2-Polyprenyl-6-methoxyphenol + S-Adenosyl-L-homocysteine (R08769, EC 2.1.1.222). Catalysed by 2-polyprenyl-6-hydroxyphenyl methylase / 3-demethylubiquinone-9 3-methyltransferase: ubiG (I0D68_00145).
(6) 2-Polyprenyl-6-methoxyphenol => 2-Methoxy-6-all-trans-polyprenyl-1,4-benzoquinol. Reaction R12658.
(7) 2-Methoxy-6-all-trans-polyprenyl-1,4-benzoquinol => 5-Methoxy-2-methyl-3-(all-trans-polyprenyl)benzene-1,4-diol. S-Adenosyl-L-methionine + 2-Methoxy-6-all-trans-polyprenyl-1,4-benzoquinol <=> S-Adenosyl-L-homocysteine + 5-Methoxy-2-methyl-3-(all-trans-polyprenyl)benzene-1,4-diol (R09737, EC 2.1.1.201). Catalysed by demethylmenaquinone methyltransferase / 2-methoxy-6-polyprenyl-1,4-benzoquinol methylase: ubiE (I0D68_07510).
(8) 5-Methoxy-2-methyl-3-(all-trans-polyprenyl)benzene-1,4-diol => 3-Demethylubiquinol. Reaction R12067.
(9) 3-Demethylubiquinol => Ubiquinol. S-Adenosyl-L-methionine + 3-Demethylubiquinol <=> S-Adenosyl-L-homocysteine + Ubiquinol (R12657, EC 2.1.1.64). Catalysed by 2-polyprenyl-6-hydroxyphenyl methylase / 3-demethylubiquinone-9 3-methyltransferase: ubiG.

## Further reactions
* Demethylmenaquinol => Menaquinol. Demethylmenaquinol + S-Adenosyl-L-methionine <=> Menaquinol + S-Adenosyl-L-homocysteine (R09736, EC 2.1.1.163). Catalysed by demethylmenaquinone methyltransferase / 2-methoxy-6-polyprenyl-1,4-benzoquinol methylase: ubiE.
* Phylloquinone => Phylloquinol. Phylloquinone + NADH + H+ <=> Phylloquinol + NAD+ (R03816, EC 1.6.5.2). Catalysed by NAD(P)H dehydrogenase (quinone): I0D68_21950.
* Menaquinone => Menaquinol. Menaquinone + H+ + NADH <=> Menaquinol + NAD+ (R02964, EC 1.6.5.2). Catalysed by NAD(P)H dehydrogenase (quinone): I0D68_21950.
* 4-Hydroxybenzoyl-CoA => 4-Hydroxybenzoate. 4-Hydroxybenzoyl-CoA + H2O <=> 4-Hydroxybenzoate + CoA (R01301, EC 3.1.2.23). Catalysed by 4-hydroxybenzoyl-CoA thioesterase: ybgC (I0D68_16665).
* 2-Polyprenyl-6-methoxy-1,4-benzoquinone + S-Adenosyl-L-methionine <=> 2-Polyprenyl-3-methyl-6-methoxy-1,4-benzoquinone + S-Adenosyl-L-homocysteine (R08774). Catalysed by demethylmenaquinone methyltransferase / 2-methoxy-6-polyprenyl-1,4-benzoquinol methylase: ubiE.
